DNA replication in Pseudomonas brassicae

Class: Genetic information processing. Proteins placed by automatic annotation (unreviewed entries).

Member: ribonucleoside-diphosphate reductase (EC 1.17.4.1). Genes: G3436_19160 (A0A6B3NQW6)
  a 2'-deoxyribonucleoside 5'-diphosphate + [thioredoxin]-disulfide + H2O = a ribonucleoside 5'-diphosphate + [thioredoxin]-dithiol [RHEA:23252]
